IMP biosynthesis via de novo pathway in Lachancea lanzarotensis

Class: Purine metabolism. Proteins placed by automatic annotation (unreviewed entries).

Sub-pathway: 5-amino-1-(5-phospho-D-ribosyl)imidazole from N(2)-formyl-N(1)-(5-phospho-D-ribosyl)glycinamide
Step 1 of 2: phosphoribosylformylglycinamidine synthase (EC 6.3.5.3). Genes: LALA0_S01e11386g (A0A0C7MT39)
  N(2)-formyl-N(1)-(5-phospho-beta-D-ribosyl)glycinamide + L-glutamine + ATP + H2O = 2-formamido-N(1)-(5-O-phospho-beta-D-ribosyl)acetamidine + L-glutamate + ADP + phosphate + H(+) [RHEA:17129]
Step 2 of 2: phosphoribosylformylglycinamidine cyclo-ligase (EC 6.3.3.1); phosphoribosylamine--glycine ligase (EC 6.3.4.13). Genes: LALA0_S06e08152g (A0A0C7N8X1)
  2-formamido-N(1)-(5-O-phospho-beta-D-ribosyl)acetamidine + ATP = 5-amino-1-(5-phospho-beta-D-ribosyl)imidazole + ADP + phosphate + H(+) [RHEA:23032]
  5-phospho-beta-D-ribosylamine + glycine + ATP = N(1)-(5-phospho-beta-D-ribosyl)glycinamide + ADP + phosphate + H(+) [RHEA:17453]

Sub-pathway: 5-amino-1-(5-phospho-D-ribosyl)imidazole-4-carboxylate from 5-amino-1-(5-phospho-D-ribosyl)imidazole (carboxylase route)
Step 1 of 1: phosphoribosylaminoimidazole carboxylase (EC 4.1.1.21). Genes: LALA0_S01e07206g (A0A0C7MXT3)
  5-amino-1-(5-phospho-D-ribosyl)imidazole-4-carboxylate + H(+) = 5-amino-1-(5-phospho-beta-D-ribosyl)imidazole + CO2 [RHEA:10792]

Sub-pathway: 5-amino-1-(5-phospho-D-ribosyl)imidazole-4-carboxamide from 5-amino-1-(5-phospho-D-ribosyl)imidazole-4-carboxylate
Step 2 of 2: adenylosuccinate lyase (EC 4.3.2.2). Genes: LALA0_S08e03686g (A0A0C7ND00)
  (2S)-2-[5-amino-1-(5-phospho-beta-D-ribosyl)imidazole-4-carboxamido]succinate = 5-amino-1-(5-phospho-beta-D-ribosyl)imidazole-4-carboxamide + fumarate [RHEA:23920]
  N(6)-(1,2-dicarboxyethyl)-AMP = fumarate + AMP [RHEA:16853]

Sub-pathway: IMP from 5-formamido-1-(5-phospho-D-ribosyl)imidazole-4-carboxamide
Step 1 of 1: IMP cyclohydrolase (EC 3.5.4.10); phosphoribosylaminoimidazolecarboxamide formyltransferase (EC 2.1.2.3). Genes: LALA0_S02e05160g (A0A0C7MZM6)
  IMP + H2O = 5-formamido-1-(5-phospho-D-ribosyl)imidazole-4-carboxamide [RHEA:18445]
  (6R)-10-formyltetrahydrofolate + 5-amino-1-(5-phospho-beta-D-ribosyl)imidazole-4-carboxamide = 5-formamido-1-(5-phospho-D-ribosyl)imidazole-4-carboxamide + (6S)-5,6,7,8-tetrahydrofolate [RHEA:22192]

Sub-pathway: N(1)-(5-phospho-D-ribosyl)glycinamide from 5-phospho-alpha-D-ribose 1-diphosphate
Step 1 of 2: amidophosphoribosyltransferase (EC 2.4.2.14). Genes: LALA0_S10e00496g (A0A0C7N1M2)
  5-phospho-beta-D-ribosylamine + L-glutamate + diphosphate = 5-phospho-alpha-D-ribose 1-diphosphate + L-glutamine + H2O [RHEA:14905]

Not placed at a step:
Other members. Genes: LALA0_S01e01288g (A0A0C7MS40)
